Aminobenzoate degradation - Desulfurella acetivorans
KEGG pathway dav00627
Organism: Desulfurella acetivorans (Prokaryotes > Bacteria > Campylobacterota > Desulfurella)
Genes are placed on KEGG's reference pathway by orthology. The organism may not use every step.
Class: Metabolism > Xenobiotics biodegradation and metabolism

Reactions:
* Benzoyl phosphate => Benzoate. Benzoyl phosphate + H2O <=> Benzoate + Orthophosphate (R01421, EC 3.6.1.7). Catalysed by acylphosphatase: DESACE_01610.
* Phenol => 4-Hydroxybenzoate. 4-Hydroxybenzoate <=> Phenol + CO2 (R01238, EC 4.1.1.61). Catalysed by flavin prenyltransferase: DESACE_04540.
* Benzamide => Benzoate. Benzamide + H2O <=> Benzoate + Ammonia (R05590, EC 3.5.1.4). Catalysed by amidase: DESACE_04840.
